# RNA processing > pre-mRNA splicing > U12-type-intron-specific minor spliceosome > splicing factor (RGH3)

Organism: Brassica napus
Source: MapMan bin assignment (PLAZA 5.0)

Genes assigned to this bin (2):
- A08p34030
- C08p13580

Identifier: 16.2.4.3
Parent bin: RNA processing > pre-mRNA splicing > U12-type-intron-specific minor spliceosome
